Organism: Myroides profundi D25, genome GCF_000833025.1 (Bacteroidota); 1 of 37 orthologous groups of one pathway present.

- MltE, Lytic murein transglycosylase or regulatory protein (may contain LysM/invasin domain), includes type III secretion system proteins IagB/IpgF/YsaH (COG0741): MPR_RS00140 (WP_041888212.1, 502 aa), MPR_RS13835 (WP_041893503.1, 299 aa)
Not found in this genome: FlgN (COG3418), LcrH (COG6021), LcrQ (COG6030), SctA (COG6009), SctB (COG6010), SctD (COG6011), SctE (COG5613), SctF (COG6012), SctG (COG3126), SctI (COG6013), SctJ (COG4669), SctK (COG6014), SctL (COG1317), SctN (COG1157), SctO (COG6015), SctP (COG6016), SctQ (COG1886), SctR (COG4790), SctS (COG4794), SctT (COG4791), SctU (COG4792), SctV (COG4789), SctW (COG6017), SycN (COG6023), TyeA (COG6024), YlqH (COG2257), YopE (COG6025), YopH (COG5599), YopM (COG4886), YopP (COG6026), YopR (COG6028), YopT (COG6029), YscB (COG6020), YscE (COG6019), YscG (COG6018), YscX (COG6022)

Pathway or system: Type III secretion system.
